Organism: Oceanisphaera arctica. Proteins placed by automatic annotation (unreviewed entries).

Sub-pathway: CoA from (R)-pantothenate
Step 1 of 5: pantothenate kinase (EC 2.7.1.33). Genes: coaA (UN63_09505, A0A2P5TLT5)
  (R)-pantothenate + ATP = (R)-4'-phosphopantothenate + ADP + H(+) [RHEA:16373]
Step 4 of 5: pantetheine-phosphate adenylyltransferase (EC 2.7.7.3). Genes: coaD (UN63_11650, A0A2P5TKH7)
  (R)-4'-phosphopantetheine + ATP + H(+) = 3'-dephospho-CoA + diphosphate [RHEA:19801]
Step 5 of 5: dephospho-CoA kinase (EC 2.7.1.24). Genes: coaE (UN63_05960, A0A2P5TNE3)
  3'-dephospho-CoA + ATP = ADP + CoA + H(+) [RHEA:18245]

Pathway: coenzyme A biosynthesis (cofactor biosynthesis) in Oceanisphaera arctica.
